Isoleucine, leucine, valine biosynthesis in Geitlerinema PCC 7407

Genome GCF_000317045.1 (Cyanobacteriota); 10 of 11 orthologous groups present.

- IlvA, Threonine deaminase (COG1171; EC 4.3.1.19): GEI7407_RS15885 (WP_015173223.1, 504 aa)
- IlvB, Acetolactate synthase large subunit (COG0028; EC 2.2.1.6): GEI7407_RS06410 (WP_015171322.1, 552 aa), GEI7407_RS16060 (WP_015173258.1, 609 aa)
- IlvH, Acetolactate synthase small subunit (COG0440; EC 2.2.1.6): GEI7407_RS05725 (WP_015171191.1, 172 aa)
- IlvC, Ketol-acid reductoisomerase (COG0059; EC 1.1.1.86): GEI7407_RS06570 (WP_015171352.1, 331 aa)
- IlvD, Dihydroxyacid dehydratase (COG0129; EC 4.2.1.9): GEI7407_RS06830 (WP_015171406.1, 561 aa)
- LeuA, Isopropylmalate synthase (COG0119; EC 2.3.3.13): GEI7407_RS07645 (WP_015171566.1, 545 aa), GEI7407_RS11860 (WP_015172423.1, 534 aa), GEI7407_RS13345 (WP_015172715.1, 548 aa)
- LeuC, 3-isopropylmalate dehydratase large subunit (COG0065; EC 4.2.1.33): GEI7407_RS13125 (WP_015172674.1, 467 aa)
- LeuD, 3-isopropylmalate dehydratase small subunit (COG0066; EC 4.2.1.33): GEI7407_RS13130 (WP_015172675.1, 201 aa)
- IlvE, Branched-chain amino acid aminotransferase (COG0115; EC 2.6.1.42): GEI7407_RS13330 (WP_015172712.1, 304 aa), GEI7407_RS15020 (WP_015173053.1, 274 aa)
- AspB, Alanine aminotransferase (COG0436; EC 2.6.1.2): GEI7407_RS05810 (WP_015171209.1, 407 aa), GEI7407_RS07670 (WP_015171571.1, 390 aa), GEI7407_RS09905 (WP_015172014.1, 411 aa), GEI7407_RS18090 (WP_015173663.1, 389 aa), GEI7407_RS18455 (WP_041269247.1, 388 aa)
Not found in this genome: TyrB (COG1448)
